Aminoacyl-tRNA biosynthesis in unclassified Ruminococcaceae (metagenomic species pangenome msp_2009)
Subsystem of Gut microbiome atlas model msp_2009, a genome-scale metabolic model of unclassified Ruminococcaceae (metagenomic species pangenome msp_2009). It holds 15 reactions.
The model file names no subsystems; reactions are grouped by the subsystem or pathway that their identifiers have in BiGG, VMH, KEGG or MetaCyc, so a group may be only a fragment of its pathway.

- ATP + H+ + L-Tyrosine + tRNA(Tyr) => PPi + AMP + L-Tyrosyl-tRNA(Tyr) in the cytosol. L-Tyrosine:tRNA(Tyr) ligase (AMP-forming) (EC 6.1.1.1), no gene assigned.
- ATP + L-Alanine + H+ + tRNA(Ala) => PPi + AMP + L-Alanyl-tRNA in the cytosol. L-Alanine:tRNA(Ala) ligase (AMP-forming) (EC 6.1.1.7), no gene assigned.
- ATP + L-Arginine + H+ + tRNA(Arg) => PPi + AMP + L-Arginyl-tRNA in the cytosol. L-Arginine:tRNA(Arg) ligase (AMP-forming) (EC 6.1.1.19), no gene assigned.
- ATP + H+ + L-Cysteine + tRNA(Cys) => PPi + AMP + L-Cysteinyl-tRNA(Cys) in the cytosol. L-Cysteine:tRNA(Cys) ligase (AMP-forming) (EC 6.1.1.16), no gene assigned.
- ATP + L-Glutamine + H+ + tRNA(Gln) => PPi + AMP + Gln-tRNA(Gln) in the cytosol. L-Glutamine:tRNA(Gln) ligase (AMP-forming) (EC 6.1.1.18), no gene assigned.
- ATP + Glycine + H+ + tRNA(Gly) => PPi + AMP + Glycyl-tRNA(Gly) in the cytosol. Glycine:tRNA(Gly) ligase (AMP-forming) (EC 6.1.1.14), no gene assigned.
- ATP + H+ + L-Histidine + tRNA(His) => PPi + AMP + L-Histidyl-tRNA(His) in the cytosol. L-Histidine:tRNA(His) ligase (AMP-forming) (EC 6.1.1.21), no gene assigned.
- ATP + H+ + L-Leucine + tRNA(Leu) => PPi + AMP + L-Leucyl-tRNA in the cytosol. L-Leucine:tRNA(Leu) ligase (AMP-forming) (EC 6.1.1.4), no gene assigned.
- ATP + L-Methionine + H+ + tRNA(Met) => PPi + AMP + L-Methionyl-tRNA in the cytosol. L-Methionine:tRNAMet ligase (AMP-forming) (EC 6.1.1.10), no gene assigned.
- ATP + L-Phenylalanine + H+ + tRNA(Phe) => PPi + AMP + L-Phenylalanyl-tRNA(Phe) in the cytosol. L-Phenylalanine:tRNA(Ala) ligase (AMP-forming) (EC 6.1.1.20), no gene assigned.
- ATP + H+ + L-Proline + tRNA(Pro) => PPi + AMP + L-Prolyl-tRNA(Pro) in the cytosol. L-Proline:tRNA(Pro) ligase (AMP-forming) (EC 6.1.1.15), no gene assigned.
- ATP + L-Serine + tRNA(Ser) => PPi + AMP + L-Seryl-tRNA(Ser) in the cytosol. L-Serine:tRNA(Ser) ligase (AMP-forming) (EC 6.1.1.11), no gene assigned.
- ATP + L-Threonine + tRNA(Thr) => PPi + AMP + L-Threonyl-tRNA(Thr) in the cytosol. L-Threonine:tRNA(Thr) ligase (AMP-forming) (EC 6.1.1.3), no gene assigned.
- ATP + H+ + L-Valine + tRNA(Val) => PPi + AMP + L-Valyl-tRNA(Val) in the cytosol. L-Valine:tRNAVal ligase (AMP-forming) (EC 6.1.1.9), no gene assigned.
- ATP + L-Aspartate + H+ + tRNA(Asp) => PPi + AMP + L-Aspartyl-tRNA(Asp) in the cytosol. L-Aspartate:tRNA(Asp) ligase (AMP-forming) (EC 6.1.1.12, 6.1.1.23), no gene assigned.